Acetivibrio saccincola GGR1
===========================

Carbohydrate-active enzymes of this genome, by CAZy family (locus or protein name [GenBank protein]).
Taxonomy ID: 1677857
Lineage: cellular organisms; Bacteria; Bacillati; Bacillota; Clostridia; Acetivibrionales; Acetivibrionaceae; Acetivibrio
Glycoside Hydrolases (GH) in 71 proteins; GlycosylTransferases (GT) in 31 proteins; Polysaccharide Lyases (PL) in 2 proteins; Carbohydrate Esterases (CE) in 15 proteins; Carbohydrate-Binding Modules (CBM) in 63 proteins

GH1
  HVS_11535 (BglA) [AUG58198.1]
GH2
  HVS_16065 (CsxA) [AUG59052.1]
GH3
  HVS_12415 (BglX) [AUG58356.1]
  HVS_02400 (Xyl3A) [AUG56435.1]
  HVS_02660 (YbbD) [AUG56487.1]
GH5
  HVS_09600 (Cele5) [AUG57819.1]
  HVS_03380 [AUG56624.1]
  HVS_07025 [AUG57322.1]
GH5+CBM17+CBM28
  HVS_14300 (fragment) [AUG58721.1]
GH5+CBM32
  HVS_16090 (Mana3) [AUG59057.1]
GH5+CBM6
  HVS_12420 (Cel5A) [AUG58357.1]
GH8
  HVS_07865 [AUG57484.1]
GH8+CBM11
  HVS_12630 (CelA) [AUG58399.1]
GH9
  HVS_09400 (Celi6) [AUG57784.1]
  HVS_12635 (Celi9) [AUG58400.1]
GH9+CBM3
  HVS_07205 (Celi4) [AUG57358.1]
  HVS_09530 (Celi7) [AUG57808.1]
  HVS_02580 (Celi1) [AUG56471.1]
  HVS_04225 (CelccG) [AUG56787.1]
  HVS_08270 (Celi5) [AUG57562.1]
  HVS_07055 (CelZ) [AUG57328.1]
GH9+CBM3+CBM3
  HVS_04230 (Celi2) [AUG56788.1]
  HVS_04965 (Celi3) [AUG56926.1]
  HVS_14010 (Celi10) [AUG58665.1]
GH11
  HVS_09935 (Xyna9) (fragment) [AUG57884.1]
  HVS_12670 (Xyna12) [AUG58407.1]
GH11+CBM6+CBM6+CBM2
  HVS_09260 (Xyna8) [AUG57756.1]
GH11+CBM6+CE3
  HVS_13325 (Xyna15) [AUG58532.1]
GH11+CBM6+CE4
  HVS_13035 (Xyna14) [AUG58479.1]
GH11+CBM6+GH10
  HVS_00470 (Xynz1) [AUG56075.1]
GH11+CBM6+GH11+CBM6
  HVS_09235 (Xyna7) [AUG57751.1]
GH16
  HVS_09205 (Licb2) [AUG57745.1]
GH16+CBM6+CBM2
  HVS_12990 (Licb3) [AUG58471.1]
GH18
  HVS_15465 (Ydhd3) [AUG58934.1]
  HVS_10915 (Chia1) [AUG58078.1]
  HVS_11960 (Ydhd1) [AUG58279.1]
  HVS_13745 (Ydhd2) [AUG58614.1]
GH23
  HVS_03810 (Slt1) [AUG56707.1]
  HVS_13055 (Slt3) [AUG58483.1]
  HVS_08915 (Slt2) [AUG57689.1]
GH30
  HVS_09195 (XynC) [AUG57743.1]
GH43
  HVS_03395 (XsA) [AUG56627.1]
  HVS_09210 (Xyla2) [AUG57746.1]
GH43+CBM13
  HVS_04240 (Cele3) [AUG56790.1]
GH43+CBM6+CBM6
  HVS_09215 (XynD) [AUG57747.1]
GH43+GH43
  HVS_07905 [AUG57492.1]
GH44+CBM44
  HVS_00310 (Mana1) [AUG56050.1]
GH48
  HVS_14800 (Cels2) [AUG58811.1]
GH51
  HVS_09240 (AbfA) [AUG57752.1]
GH67
  HVS_02395 (AguA) [AUG56434.1]
GH73
  HVS_03550 (Atl2) [AUG56658.1]
GH73+CBM50
  HVS_03505 (Atl1) [AUG56649.1]
GH74
  HVS_14015 (Xgha5) [AUG58666.1]
GH77
  HVS_08630 [AUG57634.1]
GH94
  HVS_09040 (Chbp2) [AUG57714.1]
  HVS_14685 (Chbp3) [AUG58790.1]
GH130
  HVS_04275 [AUG56797.1]
GH133
  HVS_12290 [AUG58335.1]
GHnc
  HVS_03640 [AUG56675.1]
GT2
  HVS_12065 [AUG58295.1]
  HVS_10090 (SunS) [AUG57915.1]
  HVS_12805 [AUG58434.1]
  HVS_09945 [AUG57886.1]
GT4
  HVS_11175 [AUG58130.1]
  HVS_14210 (Kane1) [AUG58703.1]
  HVS_04260 (Msha1) [AUG56794.1]
  HVS_13660 (PglA) [AUG58597.1]
  HVS_04280 (Msha2) [AUG56798.1]
  HVS_14265 (Kane2) [AUG58714.1]
  HVS_13635 (Epsf2) [AUG58592.1]
  HVS_07455 (CotsA) [AUG57406.1]
  HVS_13640 (Epsf3) [AUG58593.1]
GT5
  HVS_05180 (Glga1) [AUG56969.1]
  HVS_11055 (Glga2) [AUG58106.1]
GT26
  HVS_14215 (TagA) [AUG58704.1]
GT28
  HVS_10585 (MurG) [AUG58012.1]
  HVS_00215 (UgtP) [AUG56033.1]
GT35
  HVS_12515 (MalP) [AUG58376.1]
GT51
  HVS_03320 (PonA) [AUG56612.1]
GT84+GH189+GH94
  HVS_06505 (Chbp1) [AUG57227.1]
GT119
  HVS_10590 (Ftsw2) [AUG58013.1]
  HVS_08890 (MrdB) [AUG57684.1]
  HVS_02560 (Ftsw1) [AUG56467.1]
GT121
  HVS_14255 [AUG58712.1]
GT122
  HVS_13630 (EpsG) [AUG58591.1]
GTnc
  HVS_10085 (Wbpa1) [AUG57914.1]
  HVS_06480 (GpgS) [AUG57222.1]
  HVS_01495 (Pseg1) [AUG56263.1]
  HVS_04510 (Pseg2) [AUG56841.1]
PL1
  HVS_04885 (PelA) [AUG56910.1]
PL11
  HVS_15650 (YesW) [AUG58970.1]
CE3+CBM6+CE3
  HVS_09230 (Xyna6) [AUG57750.1]
CE4
  HVS_07515 (PdaA) [AUG57418.1]
  HVS_07115 (Pgda2) [AUG57340.1]
  HVS_07105 (Pgda1) (fragment) [AUG57338.1]
  HVS_16385 (Pgda3) [AUG59104.1]
CE6
  HVS_12655 (Axe1-6A) [AUG58404.1]
CE7
  HVS_10845 (CaH) [AUG58064.1]
CE9
  HVS_01210 (NagA) [AUG56212.1]
CE15
  HVS_09925 (fragment) [AUG57882.1]
CE20
  HVS_03425 [AUG56633.1]
CEnc
  HVS_09220 (Xynz4) [AUG57748.1]
CEnc+CBM6
  HVS_00475 (Xynz2) [AUG56076.1]
CBM3
  HVS_10210 (Cipa3) [AUG57939.1]
  HVS_11950 (Celi8) [AUG58277.1]
  HVS_02585 (Cipa1) [AUG56472.1]
CBM4
  HVS_10850 (Celk2) [AUG58065.1]
  HVS_10860 [AUG58067.1]
CBM4+CBM4+CBM4+GH9
  HVS_07950 (Celk1) [AUG57501.1]
CBM4+GH9
  HVS_11170 (Celk3) [AUG58129.1]
CBM6
  HVS_09035 (Xynz3) (fragment) [AUG57713.1]
CBM6+CBMnc
  HVS_14635 (Xyna16) [AUG58780.1]
CBM6+GH10
  HVS_14945 (Xynz6) [AUG58840.1]
CBM22
  HVS_13330 (fragment) [AUG58533.1]
CBM22+CBM22+CBM22+CBM22+GH10+CBM9
  HVS_13030 (Xyna13) [AUG58478.1]
CBM22+GH10
  HVS_08085 (Xyna5) [AUG57527.1]
CBM22+GH10+CBM22+CEnc
  HVS_04850 (Xyny1) [AUG56905.1]
CBM35+CBM35
  HVS_12905 [AUG58454.1]
CBM35+GH26
  HVS_09525 (Mana2) [AUG57807.1]
CBM42
  HVS_04845 (RsgI) [AUG56904.1]
CBM44
  HVS_00320 (ColA) [AUG56052.1]
CBM48+GH13
  HVS_01205 (GlgB) [AUG56211.1]
CBM50
  HVS_15630 [AUG58966.1]
  HVS_03620 [AUG56671.1]
  HVS_13735 (CwlS) [AUG58612.1]
  HVS_00170 [AUG56024.1]
  HVS_05250 [AUG56981.1]
CBM50+CBM50
  HVS_00610 [AUG56102.1]
CBM50+GH18
  HVS_12640 [AUG58401.1]
CBM54
  HVS_06255 (Xyna4) (fragment) [AUG57177.1]
CBM59
  HVS_09905 [AUG57878.1]
  HVS_14730 (FhaB) [AUG58797.1]
CBM63
  HVS_03400 (YoaJ) [AUG56628.1]
CBMnc
  HVS_12330 [AUG58341.1]
  HVS_09085 [AUG57723.1]
CBMnc+GT39
  HVS_12060 (PmT) [AUG58294.1]